Fructose and mannose metabolism in Serratia marcescens UCI88
Subsystem of AGORA2 Serratia marcescens UCI88, a genome-scale metabolic model of Serratia marcescens UCI88, version 2.01. It holds 12 reactions and 7 genes.

reaction | equation | compartment | EC | gene rule | PMID
FBA2: D-Fructose 1-Phosphate D-Glyceraldehyde-3-Phosphate-Lyase | D-Fructose 1-phosphate <=> Dihydroxyacetone phosphate + D-Glyceraldehyde | cytosol | 4.1.2.13 | Serratia_marcescens_UCI88__.RAST.CDS.4135 | -
FCLPA: L-fuculose 1-phosphate aldolase | L-Fuculose 1-phosphate <=> Dihydroxyacetone phosphate + (S)-lactaldehyde | cytosol | 4.1.2.17 | - | -
FCI: L-fucose isomerase | L-fucose <=> L-fuculose | cytosol | 5.3.1.25 | - | -
FCLK: L-fuculokinase | ATP + L-fuculose => ADP + L-Fuculose 1-phosphate + H+ | cytosol | 2.7.1.51 | - | -
HEX4: Hexokinase (D-Mannose:ATP) | ATP + D-Mannose => ADP + H+ + D-Mannose 6-phosphate | cytosol | 2.7.1.1, 2.7.1.7 | - | -
MAN6PI: Mannose-6-Phosphate Isomerase | D-Mannose 6-phosphate <=> D-Fructose 6-phosphate | cytosol | 5.3.1.8 | Serratia_marcescens_UCI88__.RAST.CDS.1548 or Serratia_marcescens_UCI88__.RAST.CDS.2282 | -
M1PD: mannitol-1-phosphate 5-dehydrogenase | D-Mannitol 1-phosphate + NAD+ <=> D-Fructose 6-phosphate + H+ + NADH | cytosol | 1.1.1.17 | Serratia_marcescens_UCI88__.RAST.CDS.67 | -
SBTPD: sorbitol-6-phosphate dehydrogenase | NAD+ + D-Sorbitol 6-phosphate <=> D-Fructose 6-phosphate + H+ + NADH | cytosol | 1.1.1.140 | Serratia_marcescens_UCI88__.RAST.CDS.3722 | -
PMANM: Phosphomannomutase | D-Mannose 1-phosphate <=> D-Mannose 6-phosphate | cytosol | 5.4.2.8 | Serratia_marcescens_UCI88__.RAST.CDS.1549 | -
MAN1PT2: Mannose-1-Phosphate Guanylyltransferase (GDP) | GDP + H+ + D-Mannose 1-phosphate => GDP-alpha-D-mannose(2-) + phosphate | cytosol | 2.7.7.22 | Serratia_marcescens_UCI88__.RAST.CDS.1548 | -
SBTD_D2: D-Sorbitol Dehydrogenase (D-Fructose Producing) | NAD+ + D-glucitol => D-Fructose + H+ + NADH | cytosol | 1.1.1.14, 1.1.1.15 | - | -
HEX7: Hexokinase (D-Fructose:ATP) | ATP + D-Fructose => ADP + D-Fructose 6-phosphate + H+ | cytosol | 2.7.1.1, 2.7.1.4 | Serratia_marcescens_UCI88__.RAST.CDS.4260 | -

Genes: Serratia_marcescens_UCI88__.RAST.CDS.4135, Serratia_marcescens_UCI88__.RAST.CDS.4260, Serratia_marcescens_UCI88__.RAST.CDS.67, Serratia_marcescens_UCI88__.RAST.CDS.1548, Serratia_marcescens_UCI88__.RAST.CDS.2282, Serratia_marcescens_UCI88__.RAST.CDS.1549, Serratia_marcescens_UCI88__.RAST.CDS.3722